Coenzyme F420 biosynthesis in Borborobacter arsenicus

Class: Cofactor biosynthesis. Proteins placed by automatic annotation (unreviewed entries).

Member: 3-phospho-D-glycerate guanylyltransferase (EC 2.7.7.106). Genes: cofC (EET67_14960, A0A432V4R8)
  (2R)-3-phosphoglycerate + GTP + H(+) = 3-[(R)-glyceryl]-diphospho-5'-guanosine + diphosphate [RHEA:63440]
